MapMan bin: Protein modification > targeting peptide maturation > plastid > carboxy-terminal processing peptidase (CtpA)
Species: Tripterygium wilfordii
Database: MapMan bin assignment (PLAZA 5.0)
Identifier: 18.11.3.3
Parent bin: Protein modification > targeting peptide maturation > plastid

Genes assigned to this bin (3):
- TWI73G1142
- TWI73G1302
- TWI74G0848
